# O-Antigen nucleotide sugar biosynthesis - Candidatus Methylopumilus turicensis
KEGG pathway mbac00541
Organism: Candidatus Methylopumilus turicensis (Prokaryotes > Bacteria > Betaproteobacteria > Methylopumilus)
The steps and any description are KEGG's general ones. This genome's genes are matched to them by orthology.
Class: Metabolism > Glycan biosynthesis and metabolism

GDP-D-Rha4N biosynthesis, Fru-6P => GDP-D-Rha4N (module M01006, complete in this genome):
Step 1: D-Fructose 6-phosphate => D-Mannose 6-phosphate. D-Mannose 6-phosphate <=> D-Fructose 6-phosphate (R00772, EC 5.3.1.8). Catalysed by mannose-1-phosphate guanylyltransferase / mannose-6-phosphate isomerase: cpsB (BN1209_1259).
Step 2: D-Mannose 6-phosphate <=> D-Mannose 1-phosphate (R01818, EC 5.4.2.8). Catalysed by phosphomannomutase / phosphoglucomutase: pgm (BN1209_1132).
Step 3: D-Mannose 1-phosphate <=> GDP-mannose. GTP + D-Mannose 1-phosphate <=> Diphosphate + GDP-mannose (R00885, EC 2.7.7.13). Catalysed by mannose-1-phosphate guanylyltransferase / mannose-6-phosphate isomerase: cpsB.
Step 4: GDP-mannose => GDP-4-dehydro-6-deoxy-D-mannose. GDP-mannose <=> GDP-4-dehydro-6-deoxy-D-mannose + H2O (R00888, EC 4.2.1.47). Catalysed by GDPmannose 4,6-dehydratase: gmd (BN1209_1216).
Step 5: GDP-4-dehydro-6-deoxy-D-mannose => GDP-4-amino-4,6-dideoxy-alpha-D-mannose. GDP-4-amino-4,6-dideoxy-alpha-D-mannose + 2-Oxoglutarate <=> GDP-4-dehydro-6-deoxy-D-mannose + L-Glutamate (R10460, EC 2.6.1.102). Catalysed by perosamine synthetase: BN1209_0222.

dTDP-L-Rha biosynthesis, Glc-1P => dTDP-L-Rha (module M00793, partly present):
Step 1: D-Glucose 1-phosphate => dTDP-glucose. Reaction R02328. No gene is listed for this step.
Step 2: dTDP-glucose => dTDP-4-oxo-6-deoxy-D-glucose. dTDP-glucose <=> dTDP-4-oxo-6-deoxy-D-glucose + H2O (R06513, EC 4.2.1.46). Catalysed by dTDP-glucose 4,6-dehydratase: rmlB (BN1209_0969).
Step 3: dTDP-4-oxo-6-deoxy-D-glucose <=> dTDP-4-dehydro-beta-L-rhamnose (R06514, EC 5.1.3.13). Catalysed by dTDP-4-dehydrorhamnose 3,5-epimerase: rmlC (BN1209_0963).
Step 4: dTDP-4-dehydro-beta-L-rhamnose => dTDP-L-rhamnose. dTDP-L-rhamnose + NADP+ <=> dTDP-4-dehydro-beta-L-rhamnose + NADPH + H+ (R02777, EC 1.1.1.133). Catalysed by dTDP-4-dehydrorhamnose reductase: rmlD (BN1209_0968).

UDP-QuiNAc biosynthesis, UDP-GlcNAc => UDP-QuiNAc (module M01009, partly present):
Step 1: UDP-N-acetyl-alpha-D-glucosamine => UDP-2-acetamido-4-dehydro-2,6-dideoxyglucose. Reaction R10266. No gene is listed for this step.
Step 2: UDP-2-acetamido-4-dehydro-2,6-dideoxyglucose => UDP-2-acetamido-2,6-dideoxy-alpha-D-glucose. UDP-2-acetamido-4-dehydro-2,6-dideoxyglucose + NADPH + H+ <=> UDP-2-acetamido-2,6-dideoxy-alpha-D-glucose + NADP+ (R12556, EC 1.1.1.426). Catalysed by UDP-N-acetyl-alpha-D-quinovosamine dehydrogenase: galE (BN1209_0948). Alternatively: UDP-2-acetamido-4-dehydro-2,6-dideoxyglucose + NADH + H+ <=> UDP-2-acetamido-2,6-dideoxy-alpha-D-glucose + NAD+ (R12760, EC 1.1.1.426). Catalysed by UDP-N-acetyl-alpha-D-quinovosamine dehydrogenase: galE.

Further reactions:
* UDP-glucose => UDP-glucuronate. UDP-glucose + H2O + 2 NAD+ <=> UDP-glucuronate + 2 NADH + 2 H+ (R00286, EC 1.1.1.22). Catalysed by UDPglucose 6-dehydrogenase: ugd (BN1209_0548), ugd (BN1209_0959).
* CDP-4-dehydro-6-deoxy-D-glucose => CDP-4-dehydro-3,6-dideoxy-D-glucose. CDP-4-dehydro-3,6-dideoxy-D-glucose + NAD+ + H2O <=> CDP-4-dehydro-6-deoxy-D-glucose + NADH + H+ (R03391, EC 1.17.1.1). Catalysed by CDP-4-dehydro-6-deoxyglucose reductase, E3: ascD (BN1209_0017).
* CDP-4-dehydro-6-deoxy-D-glucose => CDP-4-dehydro-3,6-dideoxy-D-glucose. CDP-4-dehydro-3,6-dideoxy-D-glucose + NADP+ + H2O <=> CDP-4-dehydro-6-deoxy-D-glucose + NADPH + H+ (R03392, EC 1.17.1.1). Catalysed by CDP-4-dehydro-6-deoxyglucose reductase, E3: ascD.
* GDP-4-dehydro-6-deoxy-D-mannose => GDP-L-fucose. GDP-L-fucose + NADP+ <=> GDP-4-dehydro-6-deoxy-D-mannose + NADPH + H+ (R05692, EC 1.1.1.271). Catalysed by GDP-L-fucose synthase: fcl (BN1209_1215).
* D-Glucose 1-phosphate <=> UDP-glucose. UTP + D-Glucose 1-phosphate <=> Diphosphate + UDP-glucose (R00289, EC 2.7.7.9). Catalysed by UTP--glucose-1-phosphate uridylyltransferase: gtaB (BN1209_0526).
* N-Acetyl-alpha-D-glucosamine 1-phosphate => UDP-N-acetyl-alpha-D-glucosamine. UTP + N-Acetyl-alpha-D-glucosamine 1-phosphate <=> Diphosphate + UDP-N-acetyl-alpha-D-glucosamine (R00416, EC 2.7.7.23). Catalysed by bifunctional UDP-N-acetylglucosamine pyrophosphorylase / glucosamine-1-phosphate N-acetyltransferase: glmU (BN1209_1762).

Other genes on the map:
* galE (BN1209_1310): UDP-glucose 4-epimerase [K01784; EC 5.1.3.2]
* galE (BN1209_1199): UDP-galactose-4-epimerase [K01784; EC 5.1.3.2]
* BN1209_1301: Uncharacterized 37.6 kDa protein in cld 5'region [K08679; EC 5.1.3.6]

Modules complete in this genome:
* CMP-KDO biosynthesis, ribulose-5P => CMP-KDO (M00063)
* ADP-LDmanHep biosynthesis, sedoheptulose-7P => ADP-LDmanHep (M00064)
* GDP-L-Fuc biosynthesis, GDP-Man => GDP-L-Fuc (M01016)
* GDP-D-Rha4N biosynthesis, Fru-6P => GDP-D-Rha4N (M01006)
